Organism: Hydra vulgaris. Proteins placed by automatic annotation (unreviewed entries).

Member: purine-nucleoside phosphorylase (EC 2.4.2.1). Genes: PNP (T2MI18)
  guanosine + phosphate = alpha-D-ribose 1-phosphate + guanine [RHEA:13233]
  inosine + phosphate = alpha-D-ribose 1-phosphate + hypoxanthine [RHEA:27646]
  2'-deoxyinosine + phosphate = 2-deoxy-alpha-D-ribose 1-phosphate + hypoxanthine [RHEA:27750]
  2'-deoxyguanosine + phosphate = 2-deoxy-alpha-D-ribose 1-phosphate + guanine [RHEA:27738]

Pathway: purine nucleoside salvage (purine metabolism) in Hydra vulgaris.
